# RNA processing > pre-mRNA splicing > U2-type-intron-specific major spliceosome > U1 small nuclear ribonucleoprotein particle (snRNP) > protein factor (U1-70K)

Organism: Punica granatum
Source: MapMan bin assignment (PLAZA 5.0)

Genes assigned to this bin (1):
- PGR102G2748

Identifier: 16.2.1.1.1
Parent bin: RNA processing > pre-mRNA splicing > U2-type-intron-specific major spliceosome > U1 small nuclear ribonucleoprotein particle (snRNP)
